Pathway: Nucleotide excision repair - Thermococcus litoralis
KEGG pathway tlt03420
Organism: Thermococcus litoralis (Prokaryotes > Archaea > Methanobacteriota > Thermococcus)
Derived from the reference map by orthology, which does not show that the pathway is active here.
Class: Genetic Information Processing > Replication and repair

[Genes]
OCC_01074: DNA repair helicase [K10844; EC 5.6.2.3]
OCC_04365: DNA polymerase [K04802]
OCC_10130: DNA ligase [K10747; EC 6.5.1.1, 6.5.1.6, 6.5.1.7]
